Type II secretion/Type IV pili in Alkalitalea saponilacus SCBZ-SP2

Genome GCF_002201795.1 (Bacteroidota); 1 of 27 orthologous groups present.

- PilF, Type IV pilus assembly pilotin PilF, contains TPR repeats (COG3063): CDL62_RS07860 (WP_079557034.1, 592 aa), CDL62_RS11765 (WP_079556503.1, 1105 aa), CDL62_RS15935 (WP_079556905.1, 233 aa)
Not found in this genome: EpsS (COG6003), FimT (COG4970), GspC (COG3031), GspD (COG1450), GspE (COG2804), GspF (COG1459), GspL (COG4972), GspM (COG3166), GspN (COG6001), GspO (COG1989), GspO (COG2165), GspS (COG6002), ComE (COG4796), PulJ (COG4795), PilO (COG3167), FimV (COG3170), PilA (COG4969), PilE (COG4968), PilJ (COG6004), PilT (COG2805), PilV (COG4967), PilW (COG4966), PilX (COG4726), PilY1 (COG3419), PilX2 (COG6006), PilY2 (COG6005)
